L-valine biosynthesis in Pseudomonas poae

Class: Amino-acid biosynthesis. Proteins placed by automatic annotation (unreviewed entries).

Sub-pathway: L-valine from pyruvate
Step 1 of 4: acetolactate synthase (EC 2.2.1.6). Genes: CQZ99_22385 (A0A2S9EDB2)
  2 pyruvate + H(+) = (2S)-2-acetolactate + CO2 [RHEA:25249]
Step 2 of 4: ketol-acid reductoisomerase (NADP(+)) (EC 1.1.1.86); ketol-acid reductoisomerase [NAD(P)(+)] (EC 1.1.1.383). Genes: ilvC (CQZ99_22395, A0A2S9ED96)
  (2R)-2,3-dihydroxy-3-methylbutanoate + NADP(+) = (2S)-2-acetolactate + NADPH + H(+) [RHEA:22068]
  (2R,3R)-2,3-dihydroxy-3-methylpentanoate + NADP(+) = (S)-2-ethyl-2-hydroxy-3-oxobutanoate + NADPH + H(+) [RHEA:13493]
Step 3 of 4: dihydroxy-acid dehydratase (EC 4.2.1.9). Genes: ilvD (CQZ99_13380, A0A2S9ESE2)
  (2R,3R)-2,3-dihydroxy-3-methylpentanoate = (S)-3-methyl-2-oxopentanoate + H2O [RHEA:27694]
  (2R)-2,3-dihydroxy-3-methylbutanoate = 3-methyl-2-oxobutanoate + H2O [RHEA:24809]
Step 4 of 4: branched-chain-amino-acid transaminase (EC 2.6.1.42). Genes: CQZ99_05530 (A0A2S9EXL4)
  L-isoleucine + 2-oxoglutarate = (S)-3-methyl-2-oxopentanoate + L-glutamate [RHEA:24801]
  L-leucine + 2-oxoglutarate = 4-methyl-2-oxopentanoate + L-glutamate [RHEA:18321]
  L-valine + 2-oxoglutarate = 3-methyl-2-oxobutanoate + L-glutamate [RHEA:24813]

Not placed at a step:
Other members. Genes: CQZ99_22390 (A0A2S9ED71)
